Pathway: O-Antigen nucleotide sugar biosynthesis - Cytobacillus firmus
KEGG pathway cfir00541
Organism: Cytobacillus firmus (Prokaryotes > Bacteria > Bacilli > Cytobacillus)
Derived from the reference map by orthology, which does not show that the pathway is active here.
Class: Metabolism > Glycan biosynthesis and metabolism

The O-antigen is a repetitive glycan polymer with a repeat unit of two to six sugar residues, and comprises the outermost and immunogenic domain of the lipopolysaccharide (map00540). Most of the sugar residues are derived from nucleotide sugars and the genes for their biosynthesis seem to be well conserved among Gram-negative bacterial species. They include UDP-sugars synthesized from Glc-1P via UDP-Glc or from GlcNAc-1P via UDP-GlcNAc, GDP-sugars synthesized from Fru-6P via GDP-Man, and dTDP-sugars and CDP-sugars synthesized from Glc-1P via dTDP-Glc and CDP-Glc, respectively. CMP-sugars are also synthesized from UDP-GlcNAc. The O-antigen nucleotide sugar biosynthesis genes often form gene clusters with glycosyltransferase genes and other processing genes such as for translocation and polymerization.

dTDP-L-Rha biosynthesis, Glc-1P => dTDP-L-Rha (module M00793, complete in this genome)
(1) D-Glucose 1-phosphate => dTDP-glucose. dTTP + D-Glucose 1-phosphate <=> Diphosphate + dTDP-glucose (R02328, EC 2.7.7.24). Catalysed by glucose-1-phosphate thymidylyltransferase: NAF01_12325.
(2) dTDP-glucose => dTDP-4-oxo-6-deoxy-D-glucose. dTDP-glucose <=> dTDP-4-oxo-6-deoxy-D-glucose + H2O (R06513, EC 4.2.1.46). Catalysed by dTDP-glucose 4,6-dehydratase: rfbB (NAF01_12320).
(3) dTDP-4-oxo-6-deoxy-D-glucose <=> dTDP-4-dehydro-beta-L-rhamnose (R06514, EC 5.1.3.13). Catalysed by dTDP-4-dehydrorhamnose 3,5-epimerase: NAF01_12310.
(4) dTDP-4-dehydro-beta-L-rhamnose => dTDP-L-rhamnose. dTDP-L-rhamnose + NADP+ <=> dTDP-4-dehydro-beta-L-rhamnose + NADPH + H+ (R02777, EC 1.1.1.133). Catalysed by dTDP-4-dehydrorhamnose reductase: rfbD (NAF01_12315).

GDP-L-Fuc biosynthesis, GDP-Man => GDP-L-Fuc (module M01016, complete in this genome)
(1) GDP-mannose => GDP-4-dehydro-6-deoxy-D-mannose. GDP-mannose <=> GDP-4-dehydro-6-deoxy-D-mannose + H2O (R00888, EC 4.2.1.47). Catalysed by GDPmannose 4,6-dehydratase: gmd (NAF01_22900).
(2) GDP-4-dehydro-6-deoxy-D-mannose => GDP-L-fucose. GDP-L-fucose + NADP+ <=> GDP-4-dehydro-6-deoxy-D-mannose + NADPH + H+ (R05692, EC 1.1.1.271). Catalysed by GDP-L-fucose synthase: NAF01_22905.

UDP-ManNAc3NAcA biosynthesis, UDP-GlcNAc => UDP-ManNAc3NAcA (module M01035, partly present)
(1) UDP-N-acetyl-alpha-D-glucosamine => UDP-N-acetyl-2-amino-2-deoxy-D-glucuronate. UDP-N-acetyl-alpha-D-glucosamine + 2 NAD+ + H2O <=> UDP-N-acetyl-2-amino-2-deoxy-D-glucuronate + 2 NADH + 2 H+ (R00421, EC 1.1.1.136). Catalysed by UDP-N-acetyl-D-glucosamine dehydrogenase: NAF01_22645.
(2) UDP-N-acetyl-2-amino-2-deoxy-D-glucuronate => UDP-2-acetamido-2-deoxy-alpha-D-ribo-hex-3-uluronate. UDP-N-acetyl-2-amino-2-deoxy-D-glucuronate + NAD+ <=> UDP-2-acetamido-2-deoxy-alpha-D-ribo-hex-3-uluronate + NADH + H+ (R10140, EC 1.1.1.335). Catalysed by UDP-N-acetyl-2-amino-2-deoxyglucuronate dehydrogenase: NAF01_22650.
(3) UDP-2-acetamido-2-deoxy-alpha-D-ribo-hex-3-uluronate => UDP-2-acetamido-3-amino-2,3-dideoxy-alpha-D-glucuronate. Reaction R10141. No gene is listed for this step.
(4) UDP-2-acetamido-3-amino-2,3-dideoxy-alpha-D-glucuronate => UDP-2,3-diacetamido-2,3-dideoxy-alpha-D-glucuronate. Reaction R10100. No gene is listed for this step.
(5) UDP-2,3-diacetamido-2,3-dideoxy-alpha-D-glucuronate <=> UDP-2,3-diacetamido-2,3-dideoxy-alpha-D-mannuronate (R09600, EC 5.1.3.23). Catalysed by UDP-GlcNAc3NAcA epimerase: wecB (NAF01_22635).

Further reactions
- UDP-N-acetyl-alpha-D-glucosamine => UDP-2-acetamido-4-dehydro-2,6-dideoxyglucose. UDP-N-acetyl-alpha-D-glucosamine <=> UDP-2-acetamido-4-dehydro-2,6-dideoxyglucose + H2O (R10266, EC 4.2.1.135). Catalysed by UDP-N-acetylglucosamine 4,6-dehydratase: NAF01_20955.
- UDP-glucose => UDP-glucuronate. UDP-glucose + H2O + 2 NAD+ <=> UDP-glucuronate + 2 NADH + 2 H+ (R00286, EC 1.1.1.22). Catalysed by UDPglucose 6-dehydrogenase: NAF01_12365, NAF01_21015, NAF01_22850.
- D-Mannose 1-phosphate <=> GDP-mannose. GTP + D-Mannose 1-phosphate <=> Diphosphate + GDP-mannose (R00885, EC 2.7.7.13). Catalysed by mannose-1-phosphate guanylyltransferase / mannose-6-phosphate isomerase: NAF01_22240, NAF01_22845.
- D-Glucose 1-phosphate <=> UDP-glucose. UTP + D-Glucose 1-phosphate <=> Diphosphate + UDP-glucose (R00289, EC 2.7.7.9). Catalysed by UTP--glucose-1-phosphate uridylyltransferase: galU (NAF01_04185), galU (NAF01_12245), galU (NAF01_20950), galU (NAF01_22915).
- N-Acetyl-alpha-D-glucosamine 1-phosphate => UDP-N-acetyl-alpha-D-glucosamine. UTP + N-Acetyl-alpha-D-glucosamine 1-phosphate <=> Diphosphate + UDP-N-acetyl-alpha-D-glucosamine (R00416, EC 2.7.7.23). Catalysed by bifunctional UDP-N-acetylglucosamine pyrophosphorylase / glucosamine-1-phosphate N-acetyltransferase: glmU (NAF01_00305).

Other genes on the map
- galE (NAF01_04180): UDP-glucose 4-epimerase GalE [K01784; EC 5.1.3.2]
- NAF01_12360: NAD-dependent epimerase/dehydratase family protein [K01784; EC 5.1.3.2]
- galE (NAF01_20915): UDP-glucose 4-epimerase GalE [K01784; EC 5.1.3.2]
- manA (NAF01_22780): mannose-6-phosphate isomerase, class I [K01809; EC 5.3.1.8]

Compounds on the reference map, across all species
UDP-glucose; UDP-N-acetyl-alpha-D-glucosamine; UDP-alpha-D-galactose; D-Fructose 6-phosphate; GDP-mannose; D-Glucose 1-phosphate; CMP-N-acetylneuraminate; UDP-glucuronate; UDP-N-acetyl-D-galactosamine; N-Acetylneuraminate; D-Mannose 6-phosphate; GDP-L-fucose; CDP-glucose; UDP-D-galacturonate; D-Mannose 1-phosphate; N-Acetyl-D-mannosamine; dTDP-4-dehydro-beta-L-rhamnose; dTDP-glucose; UDP-N-acetyl-D-mannosamine; CDP-4-dehydro-6-deoxy-D-glucose; GDP-4-dehydro-6-deoxy-D-mannose; CDP-abequose; UDP-L-iduronate; GDP-6-deoxy-D-talose; GDP-6-deoxy-D-mannose; dTDP-6-deoxy-beta-L-talose; dTDP-L-rhamnose; CDP-3,6-dideoxy-D-glucose; CDP-3,6-dideoxy-D-mannose; UDP-alpha-D-galactofuranose; dTDP-4-amino-4,6-dideoxy-D-glucose; CDP-4-dehydro-3,6-dideoxy-D-glucose; dTDP-4-amino-4,6-dideoxy-D-galactose; N-Acetyl-alpha-D-glucosamine 1-phosphate; UDP-N-acetyl-2-amino-2-deoxy-D-glucuronate; UDP-2-acetamido-4-dehydro-2,6-dideoxyglucose; UDP-2-acetamido-4-amino-2,4,6-trideoxy-alpha-D-glucose; dTDP-4-acetamido-4,6-dideoxy-D-glucose; UDP-N-acetyl-D-mannosaminouronate; dTDP-D-fucose; dTDP-4-oxo-6-deoxy-D-glucose; dTDP-3-oxo-6-deoxy-D-glucose; dTDP-3-amino-3,6-dideoxy-D-glucose; UDP-N-acetyl-D-galactosaminuronic acid; CDP-4-dehydro-3,6-dideoxy-D-glucose epimer; CDP-ascarylose; UDP-2,3-diacetamido-2,3-dideoxy-alpha-D-glucuronate; UDP-2,3-diacetamido-2,3-dideoxy-alpha-D-mannuronate; UDP-2-acetamido-2,6-dideoxy-beta-L-arabino-hexos-4-ulose; dTDP-3-amino-3,6-dideoxy-alpha-D-galactopyranose; dTDP-3-dehydro-6-deoxy-alpha-D-galactopyranose; UDP-4-amino-4,6-dideoxy-N-acetyl-beta-L-altrosamine; UDP-2,4-bis(acetamido)-2,4,6-trideoxy-beta-L-altropyranose; 2,4-Bis(acetamido)-2,4,6-trideoxy-beta-L-altropyranose; Pseudaminic acid; CMP-pseudaminic acid; dTDP-3-acetamido-3,6-dideoxy-alpha-D-galactopyranose; UDP-2-acetamido-3-amino-2,3-dideoxy-alpha-D-glucuronate; UDP-2-acetamido-2-deoxy-alpha-D-ribo-hex-3-uluronate; dTDP-4-acetamido-4,6-dideoxy-alpha-D-galactose; GDP-4-dehydro-3,6-dideoxy-alpha-D-mannose; GDP-beta-L-colitose; GDP-4-amino-4,6-dideoxy-alpha-D-mannose; GDP-4-acetamido-4,6-dideoxy-alpha-D-mannose; dTDP-alpha-D-fucofuranose; UDP-2-acetamido-2,6-dideoxy-beta-L-talose; UDP-2-acetamido-2,6-dideoxy-beta-L-lyxo-4-hexulose; UDP-N-acetyl-beta-L-fucosamine; UDP-2-acetamido-2-deoxy-alpha-D-galacturonamide; UDP-2,3-dideoxy-2-acetamido-3-acetamidino-alpha-D-mannuronic acid; UDP-2-acetamido-4-(D-alanylamino)-2,4,6-trideoxy-alpha-D-glucopyranose; UDP-2-acetamido-4-(D-alanylamino)-2,4,6-trideoxy-alpha-D-mannopyranose; 2-Acetamido-4-(D-alanylamino)-2,4,6-trideoxy-D-mannopyranose; 5-N-Acetyl-7-N-(D-alanyl)-legionaminic acid; CMP-5-N-acetyl-7-N-(D-alanyl)-legionaminic acid; UDP-2,4-diacetamido-2,4,6-trideoxy-beta-L-idose; UDP-2,4-diacetamido-2,4,6-trideoxy-beta-L-gulose; 2,4-Diacetamido-2,4,6-trideoxy-beta-L-gulose; 5,7-Diacetamido-3,5,7,9-tetradeoxy-L-glycero-D-galacto-non-2-ulosonic acid; CMP-5,7-diacetamido-3,5,7,9-tetradeoxy-L-glycero-D-galacto-non-2-ulosonic acid; dTDP-3-acetamido-3,6-dideoxy-alpha-D-glucose; UDP-2-acetamido-2,6-dideoxy-beta-L-mannose; UDP-2-acetamido-2,6-dideoxy-beta-L-glucose; UDP-2-acetamido-2,6-dideoxy-alpha-D-galactose; UDP-2-acetamido-2,6-dideoxy-alpha-D-glucose; UDP-2,6-dideoxy-2-acetamidino-beta-L-galactose; UDP-4-amino-4,6-dideoxy-N-acetyl-beta-L-idosamine; GDP-N-formyl-alpha-D-perosamine; UDP-2-acetamido-4-amino-2,4,6-trideoxy-D-galactose; UDP-2-acetamido-2-deoxy-L-altruronic acid

Modules complete in this genome
- dTDP-L-Rha biosynthesis, Glc-1P => dTDP-L-Rha (M00793)
- GDP-L-Fuc biosynthesis, GDP-Man => GDP-L-Fuc (M01016)

Related pathways
- Amino sugar and nucleotide sugar metabolism
